# C5
Organism: Sus scrofa
Protein name: Complement C5a anaphylatoxin

Receptors in cell-cell communication lists:
- C5AR1: listed by ConnectomeDB2025; inferred from the human pair; PMID 10602324, 11773063, 15661745
- C5AR2: listed by ConnectomeDB2025; inferred from the human pair; PMID 11773063